(S)-allantoin degradation in Marinobacter segnicrescens

Class: Nitrogen metabolism. Proteins placed by automatic annotation (unreviewed entries).

Sub-pathway: (S)-ureidoglycolate from allantoate (aminidohydrolase route)
Step 1 of 1: allantoicase (EC 3.5.3.4). Genes: alc (SAMN04487962_104121, A0A1I0BR56)
  allantoate + H2O = (S)-ureidoglycolate + urea [RHEA:11016]
